MapMan bin: External stimuli response > light > red/far red light > substrate adaptor module of CUL4-DDB1 ubiquitin ligase complex
Species: Triticum dicoccoides
Database: MapMan bin assignment (PLAZA 5.0)
Identifier: 26.1.1.3
Parent bin: External stimuli response > light > red/far red light
Child terms with annotated genes: External stimuli response > light > red/far red light > substrate adaptor module of CUL4-DDB1 ubiquitin ligase complex > component COP1 (2); External stimuli response > light > red/far red light > substrate adaptor module of CUL4-DDB1 ubiquitin ligase complex > regulator component SPA (3)

External stimuli response > light > red/far red light > substrate adaptor module of CUL4-DDB1 ubiquitin ligase complex > component COP1 (2):
TRIDC6AG048850, TRIDC6BG057160

External stimuli response > light > red/far red light > substrate adaptor module of CUL4-DDB1 ubiquitin ligase complex > regulator component SPA (3):
LOC119349634, TRIDC1AG060430, TRIDC3BG047690
